A KEGG organism pathway
Organism: Abyssibius alkaniclasticus (Prokaryotes > Bacteria > Alphaproteobacteria > Abyssibius)
The steps and any description are KEGG's general ones. This genome's genes are matched to them by orthology.
Only part of this genome's gene assignments is listed here.

Genes
* rplA (LGT41_0006905): large subunit ribosomal protein L1 [K02863]
* rplJ (LGT41_0006910): large subunit ribosomal protein L10 [K02864]
* rplK (LGT41_0006900): large subunit ribosomal protein L11 [K02867]
* rplN (LGT41_0007005): large subunit ribosomal protein L14 [K02874]
* rplO (LGT41_0007050): large subunit ribosomal protein L15 [K02876]
* rplP (LGT41_0006990): large subunit ribosomal protein L16 [K02878]
* rplQ (LGT41_0007080): large subunit ribosomal protein L17 [K02879]
* rplR (LGT41_0007035): large subunit ribosomal protein L18 [K02881]
* rplB (LGT41_0006970): large subunit ribosomal protein L2 [K02886]
* rplT (LGT41_0000860): large subunit ribosomal protein L20 [K02887]
* rplV (LGT41_0006980): large subunit ribosomal protein L22 [K02890]
* rplX (LGT41_0007010): large subunit ribosomal protein L24 [K02895]
* rpmA (LGT41_0011520): large subunit ribosomal protein L27 [K02899]
* rpmB (LGT41_0004760): large subunit ribosomal protein L28 [K02902]
* rpmC (LGT41_0006995): large subunit ribosomal protein L29 [K02904]
* rplC (LGT41_0006955): large subunit ribosomal protein L3 [K02906]
* rpmD (LGT41_0007045): large subunit ribosomal protein L30 [K02907]
* rpmE (LGT41_0006285): large subunit ribosomal protein L31 [K02909]
* rpmF (LGT41_0009495): large subunit ribosomal protein L32 [K02911]
* rpmG (LGT41_0014695): large subunit ribosomal protein L33 [K02913]
* rpmH (LGT41_0007185): large subunit ribosomal protein L34 [K02914]
* rpmI (LGT41_0000865): large subunit ribosomal protein L35 [K02916]
* ykgO (LGT41_0000030): large subunit ribosomal protein L36 [K02919]
* rplD (LGT41_0006960): large subunit ribosomal protein L4 [K02926]
* rplE (LGT41_0007015): large subunit ribosomal protein L5 [K02931]
* rplL (LGT41_0006915): large subunit ribosomal protein L7/L12 [K02935]
* rplI (LGT41_0014230): large subunit ribosomal protein L9 [K02939]
* rpsA (LGT41_0006675): small subunit ribosomal protein S1 [K02945]
* rpsK (LGT41_0007070): small subunit ribosomal protein S11 [K02948]
* rpsL (LGT41_0006930): small subunit ribosomal protein S12 [K02950]
* rpsM (LGT41_0007065): small subunit ribosomal protein S13 [K02952]
* rpsN (LGT41_0007020): small subunit ribosomal protein S14 [K02954]
* rpsO (LGT41_0004695): small subunit ribosomal protein S15 [K02956]
* rpsP (LGT41_0006265): small subunit ribosomal protein S16 [K02959]
* rpsQ (LGT41_0007000): small subunit ribosomal protein S17 [K02961]
* rpsR (LGT41_0014225): small subunit ribosomal protein S18 [K02963]
* rpsS (LGT41_0006975): small subunit ribosomal protein S19 [K02965]
* rpsB (LGT41_0013075): small subunit ribosomal protein S2 [K02967]
* rpsT (LGT41_0003930): small subunit ribosomal protein S20 [K02968]
* rpsU (LGT41_0003405): small subunit ribosomal protein S21 [K02970]
* rpsC (LGT41_0006985): small subunit ribosomal protein S3 [K02982]
* rpsD (LGT41_0001345): small subunit ribosomal protein S4 [K02986]
* rpsE (LGT41_0007040): small subunit ribosomal protein S5 [K02988]
* rpsF (LGT41_0014220): small subunit ribosomal protein S6 [K02990]
* rpsG (LGT41_0006935): small subunit ribosomal protein S7 [K02992]
* rpsH (LGT41_0007025): small subunit ribosomal protein S8 [K02994]
* rpsI (LGT41_0012020): small subunit ribosomal protein S9 [K02996]

The pathway described above: Ribosome - Abyssibius alkaniclasticus
KEGG pathway aalk03010
Class: Genetic Information Processing > Translation
